Vibrio mimicus Y4

Carbohydrate-active enzymes of this genome, by CAZy family (locus or protein name [GenBank protein]).
Taxonomy ID: 674
Lineage: cellular organisms; Bacteria; Pseudomonadati; Pseudomonadota; Gammaproteobacteria; Vibrionales; Vibrionaceae; Vibrio
Glycoside Hydrolases (GH) in 39 proteins; GlycosylTransferases (GT) in 27 proteins; Polysaccharide Lyases (PL) in 1 proteins; Carbohydrate Esterases (CE) in 5 proteins; Auxiliary Activitys (AA) in 2 proteins; Carbohydrate-Binding Modules (CBM) in 22 proteins

GH2
  KSS82_13900 (EbgA) [QXC56384.1]
  KSS82_12710 [QXC58883.1]
  KSS82_08095 [QXC58034.1]
GH3
  KSS82_17175 (NagZ) [QXC56987.1]
GH4
  KSS82_14325 [QXC56464.1]
GH9
  KSS82_17550 [QXC57055.1]
GH13
  KSS82_04175 [QXC55509.1]
  KSS82_16220 (TreC) [QXC56812.1]
GH18
  KSS82_01020 [QXC55855.1]
GH18+CBM5
  KSS82_15375 [QXC59039.1]
  KSS82_03165 [QXC55326.1]
GH20
  KSS82_09270 [QXC58242.1]
  KSS82_17560 [QXC57057.1]
  KSS82_08630 [QXC58135.1]
GH23
  KSS82_18390 (MltC) [QXC57201.1]
  KSS82_16415 (MltF) [QXC59046.1]
  KSS82_17140 (SltY) [QXC56980.1]
GH23+CBM50+CBM50+CBM50
  KSS82_08545 [QXC58119.1]
GH24
  KSS82_08940 [QXC58195.1]
  KSS82_02470 (VgrG) [QXC56125.1]
  KSS82_11545 [QXC58670.1]
GH36
  KSS82_12075 [QXC58770.1]
GH63
  KSS82_13920 (YgjK) [QXC56388.1]
GH73
  KSS82_08745 (FlgJ) [QXC58157.1]
GH77
  KSS82_03230 (MalQ) [QXC55338.1]
GH94
  KSS82_17565 [QXC57058.1]
GH102
  KSS82_08195 (MltA) [QXC58054.1]
GH103
  KSS82_10525 [QXC58479.1]
GH108
  KSS82_09825 [QXC58349.1]
GH186
  KSS82_14305 [QXC56460.1]
GHnc
  KSS82_12975 [QXC58927.1]
  KSS82_10220 (MltG) [QXC58422.1]
  KSS82_16010 [QXC56776.1]
GT1
  KSS82_07395 [QXC57908.1]
GT2
  KSS82_19735 [QXC57421.1]
  KSS82_01570 [QXC55958.1]
  KSS82_14310 (MdoH) [QXC56461.1]
GT4
  KSS82_19585 [QXC57393.1]
  KSS82_16120 (VpsI) [QXC56796.1]
  KSS82_16145 [QXC56801.1]
  KSS82_19590 [QXC57394.1]
  KSS82_19550 [QXC57386.1]
GT4+CE4
  KSS82_19665 [QXC57407.1]
GT5
  KSS82_11900 (GlgA) [QXC58736.1]
GT9
  KSS82_19680 (WaaF) [QXC57410.1]
  KSS82_19740 [QXC57422.1]
  KSS82_19730 [QXC57420.1]
GT19
  KSS82_08500 (LpxB) [QXC58110.1]
GT26
  KSS82_16110 (VpsK) [QXC56794.1]
GT28
  KSS82_07805 (MurG) [QXC57982.1]
GT30
  KSS82_19695 (WaaA) [QXC57413.1]
GT32
  KSS82_19690 [QXC57412.1]
GT35
  KSS82_03235 [QXC55339.1]
GT51
  KSS82_06620 [QXC57769.1]
  KSS82_17615 (MrcB) [QXC57066.1]
GT56
  KSS82_19620 [QXC57399.1]
GT119
  KSS82_16005 (MrdB) [QXC56775.1]
  KSS82_07800 (FtsW) [QXC57981.1]
GT121
  KSS82_19675 [QXC57409.1]
GTnc
  KSS82_19685 (fragment) [QXC57411.1]
PLnc
  KSS82_16100 [QXC56792.1]
CE4+CBM12+CBM12
  KSS82_14345 (CoD) [QXC56468.1]
CE9
  KSS82_15800 (NagA) [QXC56734.1]
CE11
  KSS82_07830 (LpxC) [QXC57987.1]
CEnc
  KSS82_04390 [QXC55547.1]
AA10+CBM5
  KSS82_02360 [QXC56106.1]
AA10+CBM73
  KSS82_01870 (GbpA) [QXC56013.1]
CBM5
  KSS82_02330 [QXC56100.1]
CBM5+CBM5
  KSS82_06700 [QXC57784.1]
CBM5+CBM73+GH18
  KSS82_10540 [QXC58482.1]
CBM5+GH18
  KSS82_01345 [QXC55914.1]
CBM5+GH19
  KSS82_16725 [QXC56906.1]
CBM5+GH19+CBM5+CBM5
  KSS82_11985 [QXC58752.1]
CBM12
  KSS82_01040 [QXC55859.1]
CBM48+GH13
  KSS82_02735 (GlgX) [QXC55245.1]
  KSS82_03225 (GlgB) [QXC55337.1]
CBM50
  KSS82_02975 [QXC55291.1]
  KSS82_03040 [QXC55304.1]
  KSS82_17960 (NlpD) [QXC57122.1]
  KSS82_03205 [QXC55333.1]
  KSS82_05400 [QXC57559.1]
CBM50+CBM50+CBM50
  KSS82_19085 [QXC57315.1]